L-leucine biosynthesis in Rufibacter tibetensis

Class: Amino-acid biosynthesis. Proteins placed by automatic annotation (unreviewed entries).

Sub-pathway: L-leucine from 3-methyl-2-oxobutanoate
Step 2 of 4: 3-isopropylmalate dehydratase (EC 4.2.1.33). Genes: leuC (DC20_15085, A0A0P0CTV1), leuD (DC20_15090, A0A0P0CZ68)
  (2R,3S)-3-isopropylmalate = (2S)-2-isopropylmalate [RHEA:32287]
Step 3 of 4: 3-isopropylmalate dehydrogenase (EC 1.1.1.85). Genes: leuB (DC20_15095, A0A0P0C571)
  (2R,3S)-3-isopropylmalate + NAD(+) = 4-methyl-2-oxopentanoate + CO2 + NADH [RHEA:32271]
Step 4 of 4: branched-chain-amino-acid transaminase (EC 2.6.1.42). Genes: DC20_02900 (A0A0P0CMH1)
  L-isoleucine + 2-oxoglutarate = (S)-3-methyl-2-oxopentanoate + L-glutamate [RHEA:24801]
  L-valine + 2-oxoglutarate = 3-methyl-2-oxobutanoate + L-glutamate [RHEA:24813]
  L-leucine + 2-oxoglutarate = 4-methyl-2-oxopentanoate + L-glutamate [RHEA:18321]
